One subsystem of Gut microbiome atlas model msp_1861, a genome-scale metabolic model of unclassified Fusobacterium (metagenomic species pangenome msp_1861): 4 reactions.
The model file names no subsystems; reactions are grouped by the subsystem or pathway that their identifiers have in BiGG, VMH, KEGG or MetaCyc, so a group may be only a fragment of its pathway.

1. L-Leucine:2-oxoglutarate aminotransferase, EC 2.6.1.42, 2.6.1.6, 2.6.1.67
   2-Oxoglutarate + L-Leucine ⇌ L-Glutamate + 4MOP  (cytosol)

2. L-Valine:2-oxoglutarate aminotransferase, EC 2.6.1.42, 2.6.1.6
   2-Oxoglutarate + L-Valine ⇌ L-Glutamate + 3-Methyl-2-oxobutanoate  (cytosol)

3. L-Isoleucine:2-oxoglutarate aminotransferase, EC 2.6.1.42
   2-Oxoglutarate + L-Isoleucine ⇌ L-Glutamate + 3MOP  (cytosol)

4. 3-Methylbutanoyl-CoA:(acceptor) 2,3-oxidoreductase, EC 1.3.99.3, 1.3.99.10
   FADH2 + Dimethylacryloyl-CoA → FAD + Isovaleryl-CoA  (cytosol)

Subsystem: Valine, leucine and isoleucine degradation